Organism: Tetracentron sinense. Proteins placed by automatic annotation (unreviewed entries).

Other members. Genes: HHK36_009912 (A0A835DIT0)

Pathway: abscisate biosynthesis (plant hormone biosynthesis) in Tetracentron sinense.
